Reactions with no subsystem in Chloroflexus islandicus isl 2
Subsystem of EMBL GEMs Chloroflexus islandicus isl 2, a genome-scale metabolic model of Chloroflexus islandicus isl 2. It holds 21 reactions and 16 genes.

1. Alcohol dehydrogenase (propanol), EC 1.1.1.202
   NAD+ + 1-Propanol <-> H+ + NADH + Propanal  (cytosol)
   Genes: WP_066786644.1 or WP_066788035.1

2. 4 carboxymuconolactone decarboxylase, EC 4.1.1.44
   4-Carboxymuconolactone -> CO2 + H+ + 5-Oxo-4,5-dihydrofuran-2-acetate  (cytosol)

3. Oxygen Independent coproporphyrinogen-III oxidase
   2 S-Adenosyl-L-methionine + Coproporphyrinogen III + 2 NADPH + 2 Ferredoxin (oxidized form 4:2) -> 2 CO2 + 2 5'-Deoxyadenosine + 2 H+ + 2 L-Methionine + 2 NADP+ + Protoporphyrinogen IX + 2 Ferredoxin (reduced form 4:2)  (cytosol)
   Genes: WP_066788117.1

4. Biomass reaction
   0.000215957 10-Formyltetrahydrofolate + 0.497466 L-Alanine + 0.000215957 S-Adenosyl-L-methionine + 0.286451 L-Arginine + 0.233442 L-Asparagine + 0.233442 L-Aspartate + 52.4155 ATP + 0.00504062 Calcium + 0.00504062 Chloride + 0.000557809 CoA + 9.68419e-05 Co2+ + 0.129292 CTP + 0.000686609 Cu2+ + 0.0886878 L-Cysteine + 0.0253397 DATP + 0.0261638 DCTP + 0.0261638 DGTP + 0.0253397 DTTP + 0.000215957 FAD + 0.00650293 Fe2+ + 0.00756142 Fe3+ + 0.254849 L-Glutamine + 0.254849 L-Glutamate + 0.59329 Glycine + 0.208303 GTP + 47.0666 H2O + 0.0917461 L-Histidine + 0.281354 L-Isoleucine + 0.189029 Potassium + 0.436303 L-Leucine + 0.332324 L-Lysine + 0.148832 L-Methionine + 0.00840103 Magnesium + 0.000215957 5,10-Methylenetetrahydrofolate + 0.000669178 Mn2+ + 9.68419e-05 Menaquinol 8 + 0.00177318 NAD+ + 0.000432883 NADP+ + 0.179414 L-Phenylalanine + 0.214074 L-Proline + 0.000215957 Pyridoxal 5'-phosphate + 0.000215957 Riboflavin + 0.208977 L-Serine + 0.004201 Sulfate + 0.000215957 5,6,7,8-Tetrahydrofolate + 0.000215957 Thiamine diphosphate + 0.245675 L-Threonine + 0.0550478 L-Tryptophan + 0.133541 L-Tyrosine + 0.0968419 Undecaprenyl-diphospho-N-acetylmuramoyl-(N-acetylglucosamine)-L-ala-D-glu-meso-2,6-diaminopimeloyl-D-ala-D-ala + 0.139553 UTP + 0.409798 L-Valine + 0.000330231 Zinc -> 52.2462 ADP + 52.2462 H+ + 52.242 Phosphate + 0.749462 Diphosphate  (cytosol)

5. Cystathionine b synthase
   L-Homocysteine + L-Serine -> H2O + L Cystathionine  (cytosol)

6. Cystathionine g lyase
   H2O + L Cystathionine -> 2-Oxobutanoate + L-Cysteine + Ammonium  (cytosol)
   Genes: WP_066789623.1

7. SCYSSL
   2 Reduced glutathione + S-Sulfo-L-cysteine <-> L-Cysteine + Oxidized glutathione + H+ + Sulfite  (cytosol)

8. 3 hydroxyacyl CoA dehydratase  3 hydroxydodecanoyl CoA
   (S)-3-Hydroxydodecanoyl-CoA <-> H2O + Trans Dodec 2 enoyl CoA  (cytosol)

9. Glutathione peroxidase
   Oxidized glutathione + 2 H2O <-> 2 Reduced glutathione + Hydrogen peroxide  (extracellular space)
   Genes: WP_066788797.1

10. 3 hydroxyacyl CoA dehydrogenase  acetoacetyl CoA
   Acetoacetyl-CoA + H+ + NADH <-> NAD+ + S 3 Hydroxybutyryl CoA  (cytosol)
   Genes: WP_066788728.1

11. 3 hydroxyacyl CoA dehydratase  3 hydroxybutanoyl CoA
   S 3 Hydroxybutyryl CoA <-> Crotonoyl-CoA + H2O  (cytosol)

12. Hydroxymethylglutaryl CoA synthase (ir), EC 2.3.3.10
   Acetoacetyl-CoA + Acetyl-CoA + H2O -> CoA + H+ + Hydroxymethylglutaryl CoA  (cytosol)
   Genes: WP_066783599.1

13. Hydroxymethylglutaryl CoA reductase (ir), EC 1.1.1.34
   2 H+ + 2 NADPH + Hydroxymethylglutaryl CoA -> CoA + 2 NADP+ + R Mevalonate  (cytosol)
   Genes: WP_066783598.1

14. IMP cyclohydrolase, EC 3.5.4.10
   5-Formamido-1-(5-phospho-D-ribosyl)imidazole-4-carboxamide -> H2O + IMP  (cytosol)
   Genes: WP_066782378.1

15. Acetohydroxy acid isomeroreductase, EC 1.1.1.86
   (S)-2-Acetolactate + H+ + NADPH -> (R)-2,3-Dihydroxy-3-methylbutanoate + NADP+  (cytosol)
   Genes: WP_066787007.1

16. Nicotinate phosphoribosyltransferase
   Nicotinate D-ribonucleotide + Diphosphate <-> H+ + Nicotinate + 5-Phospho-alpha-D-ribose 1-diphosphate  (cytosol)

17. OP4ENH3, EC 4.2.1.80
   H2O + 2-Oxopent-4-enoate -> 4-Hydroxy-2-oxopentanoate  (cytosol)
   Genes: WP_066784193.1

18. HOPNTAL3, EC 4.1.3.39
   4-Hydroxy-2-oxopentanoate -> Acetaldehyde + Pyruvate  (cytosol)
   Genes: WP_066784208.1

19. Acetaldehyde:ferredoxin oxidoreductase
   Acetaldehyde + H2O + Ferredoxin (oxidized form 4:2) -> Acetate + 3 H+ + Ferredoxin (reduced form 4:2)  (cytosol)
   Genes: WP_066783645.1

20. Phosphoglycerate kinase
   3-Phospho-D-glyceroyl phosphate + ADP <-> 3-Phospho-D-glycerate + ATP  (cytosol)
   Genes: WP_066789588.1

21. Phosphoglycerate mutase, EC 5.4.2.12
   3-Phospho-D-glycerate <-> D-Glycerate 2-phosphate  (cytosol)
   Genes: WP_066786504.1 or WP_066791615.1

Genes: WP_066786644.1, WP_066788035.1, WP_066783645.1, WP_066788117.1, WP_066789623.1, WP_066788797.1, WP_066788728.1, WP_066783598.1, WP_066783599.1, WP_066784208.1, WP_066782378.1, WP_066787007.1, WP_066784193.1, WP_066789588.1, WP_066786504.1, WP_066791615.1